Pathway: alpha-Linolenic acid metabolism - Strigops habroptila (Kakapo)
KEGG pathway shab00592
Organism: Strigops habroptila (Kakapo) (Eukaryotes > Animals > Birds > Psittaciformes)
Derived from the reference map by orthology, which does not show that the pathway is active here.
Class: Metabolism > Lipid metabolism

[Reactions]
OPC8-CoA => trans-2-Enoyl-OPC8-CoA. OPC8-CoA + FAD <=> trans-2-Enoyl-OPC8-CoA + FADH2 (R07888, EC 1.3.3.6). Catalysed by acyl-CoA oxidase: ACOX3 (115610399), ACOX1 (115616493).
3-Oxo-OPC8-CoA => OPC6-CoA. OPC6-CoA + Acetyl-CoA <=> CoA + 3-Oxo-OPC8-CoA (R07891, EC 2.3.1.16). Catalysed by acetyl-CoA acyltransferase 1: ACAA1 (115609410).
OPC6-CoA => trans-2-Enoyl-OPC6-CoA. OPC6-CoA + FAD <=> trans-2-Enoyl-OPC6-CoA + FADH2 (R07892, EC 1.3.3.6). Catalysed by acyl-CoA oxidase: ACOX3, ACOX1.
3-Oxo-OPC6-CoA => OPC4-CoA. OPC4-CoA + Acetyl-CoA <=> CoA + 3-Oxo-OPC6-CoA (R07895, EC 2.3.1.16). Catalysed by acetyl-CoA acyltransferase 1: ACAA1.
OPC4-CoA => trans-2-Enoyl-OPC4-CoA. OPC4-CoA + FAD <=> trans-2-Enoyl-OPC4-CoA + FADH2 (R07896, EC 1.3.3.6). Catalysed by acyl-CoA oxidase: ACOX3, ACOX1.
3-Oxo-OPC4-CoA => (+)-7-Isojasmonic acid CoA. (+)-7-Isojasmonic acid CoA + Acetyl-CoA <=> CoA + 3-Oxo-OPC4-CoA (R07899, EC 2.3.1.16). Catalysed by acetyl-CoA acyltransferase 1: ACAA1.
(9Z,12Z,15Z)-Octadecatrienoic acid => Stearidonic acid. (9Z,12Z,15Z)-Octadecatrienoic acid + Reduced acceptor + Oxygen <=> Stearidonic acid + Acceptor + 2 H2O (R07861, EC 1.14.19.-). Catalysed by acyl-CoA 6-desaturase (Delta-6 desaturase): 115606141.
Phosphatidylcholine => (9Z,12Z,15Z)-Octadecatrienoic acid. Phosphatidylcholine + H2O <=> 1-Acyl-sn-glycero-3-phosphocholine + (9Z,12Z,15Z)-Octadecatrienoic acid (R07859, EC 3.1.1.4). Catalysed by secretory phospholipase A2: PROCA1 (115601942), 115617375, 115617418, 115617419, 115617420, PLA2G12B (115608619), PLA2G1B (115614575), 115603695, PLA2G12A (115610300); phospholipase B1, membrane-associated: PLB1 (115613901); cytosolic phospholipase A2: PLA2G4A (115611589), 115606022, 115606023, PLA2G4C (115617643), PLA2G4F (115606494), 115607297, 115607298, 115607299, 115607300, 115607301, 115607302; calcium-independent phospholipase A2: PLA2G6 (115604766).

[Compounds on the reference map, across all species]
Phosphatidylcholine; (9S,13S,15Z)-12-Oxophyto-10,15-dienoate; (9Z,15Z)-(13S)-12,13-Epoxyoctadeca-9,11,15-trienoic acid; (9S,13S,15Z)-12-Oxo-10,11-dihydrophyto-15-enoate; 13(S)-HPOT; (9Z,12Z,15Z)-Octadecatrienoic acid; (-)-Jasmonic acid; 3-Hexenol; Methyl jasmonate; Stearidonic acid; Traumatic acid; Traumatin; 3-Hexenal; 12-Oxo-9(Z)-dodecenoic acid; 13(S)-HOT; (+)-7-Isojasmonic acid; (+)-7-Isomethyljasmonate; Etherolenic acid; Colnelenic acid; 9(S)-HPOT; 9-Oxononanoic acid; 3,6-Nonadienal; 9,10-EOT; 10-OPDA; 9(S)-HOT; OPC8-CoA; trans-2-Enoyl-OPC8-CoA; 3-Oxo-OPC8-CoA; OPC6-CoA; trans-2-Enoyl-OPC6-CoA; 3-Oxo-OPC6-CoA; OPC4-CoA; trans-2-Enoyl-OPC4-CoA; 3-Oxo-OPC4-CoA; (+)-7-Isojasmonic acid CoA; 2(R)-HPOT; 2(R)-HOT; Heptadecatrienal; Norlinolenic acid; Volicitin; 17-Hydroxylinolenic acid; (3Z)-Hex-3-en-1-yl acetate; 9-Hydroxy-12-oxo-10(E),15(Z)-octadecadienoic acid; 9-Hydroxy-12-oxo-15(Z)-octadecenoic acid
